Organism: Physcomitrella patens

Inferred computationally, by protein orthology, from the curated rice pathway; names of forms and residue numbers follow that pathway's proteins.

Steps (the source gives no order):

1. Conversion of HPP to HGTA
Equation: HPP + O2 → CO2 + HGTA
Takes place in: cytosol
Catalysed by: Homologues of 4-hydroxylphenyl pyruvate dehydrogenase/glyoxalase family protein, 4-hydroxyphenylpyruvate dioxygenase activity (EC 1.13.11.27)
Where:
  HPP = 3-(4-hydroxyphenyl)pyruvate
  HGTA = homogentisate
  Homologues of 4-hydroxylphenyl pyruvate dehydrogenase/glyoxalase family protein = any of LOC112278873, LOC112279802
Leads on, in another pathway, to: Homogentisate 1,2-dioxygenase

2. Conversion of MPBQ to DMPBQ
Equation: 2-methyl-6-phytyl-1,4-benzoquinone + AdoMet → 2,3-dimethyl-6-phytyl-1,4-benzoquinone + AdoHcy
Takes place in: chloroplast stroma
Catalysed by: Homologues of MPBQ methyltransferase [chloroplast inner membrane], methyltransferase activity (EC 2.1.1)
Where:
  2-methyl-6-phytyl-1,4-benzoquinone = (R,R)-2-methyl-6-phytylhydroquinone
  AdoMet = S-adenosyl-L-methionine zwitterion
  2,3-dimethyl-6-phytyl-1,4-benzoquinone = (R,R)-2,3-dimethyl-6-phytylhydroquinone
  AdoHcy = S-adenosyl-L-homocysteine zwitterion
  Homologues of MPBQ methyltransferase = any of LOC112280584, LOC112281506

3. Conversion of gamma-tocopherol to alpha-tocopherol
Equation: AdoMet + gamma-tocopherol → AdoHcy + alpha-tocopherol
Takes place in: chloroplast stroma
Where:
  alpha-tocopherol = (R,R,R)-alpha-tocopherol

4. Conversion of delta-tocopherol to beta-tocopherol
Equation: delta-tocopherol + AdoMet → beta-tocopherol + AdoHcy
Takes place in: chloroplast stroma
Catalysed by: LOC112288826, tocopherol C-methyltransferase activity (EC 2.1.1.95)

Members (5): LOC112278873, LOC112279802, LOC112280584, LOC112281506, LOC112288826

These steps make up the pathway: Vitamin E biosynthesis
Plant Reactome R-PPA-1119287; GO: vitamin E biosynthetic process (GO:0010189)

Part of: Cofactor biosyntheses